Organism: Bradyrhizobium centrolobii. Proteins placed by automatic annotation (unreviewed entries).

Sub-pathway: heme O from protoheme
Step 1 of 1: heme o synthase (EC 2.5.1.141). Genes: ctaB (AYJ54_41645, A0A176Z275)
  heme b + (2E,6E)-farnesyl diphosphate + H2O = Fe(II)-heme o + diphosphate [RHEA:28070]

Pathway: heme O biosynthesis (porphyrin-containing compound metabolism) in Bradyrhizobium centrolobii.
